Organism: Spirosoma sordidisoli. Proteins placed by automatic annotation (unreviewed entries).

Sub-pathway: L-glutamate 5-semialdehyde from L-glutamate
Step 2 of 2: glutamate-5-semialdehyde dehydrogenase (EC 1.2.1.41). Genes: proA (EQG79_03335, A0A4Q2UQF4)
  L-glutamate 5-semialdehyde + phosphate + NADP(+) = L-glutamyl 5-phosphate + NADPH + H(+) [RHEA:19541]

Sub-pathway: L-proline from L-glutamate 5-semialdehyde
Step 1 of 1: pyrroline-5-carboxylate reductase (EC 1.5.1.2). Genes: proC (EQG79_20030, A0A4Q2UHR3)
  L-proline + NADP(+) = (S)-1-pyrroline-5-carboxylate + NADPH + 2 H(+) [RHEA:14109]
  L-proline + NAD(+) = (S)-1-pyrroline-5-carboxylate + NADH + 2 H(+) [RHEA:14105]

Not placed at a step:
Other members. Genes: rocD (EQG79_17165, A0A4V1RW59)

Pathway: L-proline biosynthesis (amino-acid biosynthesis) in Spirosoma sordidisoli.
